Organism: Pseudomonas aeruginosa UCBPP-PA14. Proteins placed by automatic annotation (unreviewed entries).

Member: lipid IVA 3-deoxy-D-manno-octulosonic acid transferase (EC 2.4.99.12). Genes: waaA (PA14_65960, A0A0H2ZIK5)
  lipid IVA (E. coli) + CMP-3-deoxy-beta-D-manno-octulosonate = alpha-Kdo-(2->6)-lipid IVA (E. coli) + CMP + H(+) [RHEA:28066]
Other members. Genes: waaP (PA14_66220, A0A0H2ZIM2)

Pathway: LPS core biosynthesis (bacterial outer membrane biogenesis) in Pseudomonas aeruginosa UCBPP-PA14.
